Organism: Neogale vison. Proteins placed by automatic annotation (unreviewed entries).

Sub-pathway: L-glutamate 5-semialdehyde from L-glutamate
Step 2 of 2: glutamate-5-semialdehyde dehydrogenase (EC 1.2.1.41); glutamate 5-kinase (EC 2.7.2.11). Genes: ALDH18A1 (A0A8C7A5U6)
  L-glutamate 5-semialdehyde + phosphate + NADP(+) = L-glutamyl 5-phosphate + NADPH + H(+) [RHEA:19541]
  L-glutamate + ATP = L-glutamyl 5-phosphate + ADP [RHEA:14877]

Sub-pathway: L-glutamate 5-semialdehyde from L-ornithine
Step 1 of 1: ornithine aminotransferase (EC 2.6.1.13). Genes: ENSNVIG00000008116.1 (A0A8C7EN45)
  a 2-oxocarboxylate + L-ornithine = L-glutamate 5-semialdehyde + an L-alpha-amino acid [RHEA:13877]
  L-ornithine + 2-oxoglutarate = L-glutamate 5-semialdehyde + L-glutamate [RHEA:25160]

Sub-pathway: L-proline from L-glutamate 5-semialdehyde
Step 1 of 1: pyrroline-5-carboxylate reductase (EC 1.5.1.2). Genes: PYCR3 (A0A8C7ATM5), PYCR1 (A0A8C7BGN1), PYCR2 (A0A8C7BI44)
  L-proline + NAD(+) = (S)-1-pyrroline-5-carboxylate + NADH + 2 H(+) [RHEA:14105]
  L-proline + NADP(+) = (S)-1-pyrroline-5-carboxylate + NADPH + 2 H(+) [RHEA:14109]
Step 1 of 1: pyrroline-5-carboxylate reductase (EC 1.5.1.2). Genes: PYCR1 (A0A8C7BNQ2)
  L-proline + NADP(+) = (S)-1-pyrroline-5-carboxylate + NADPH + 2 H(+) [RHEA:14109]
  L-proline + NAD(+) = (S)-1-pyrroline-5-carboxylate + NADH + 2 H(+) [RHEA:14105]

Pathway: L-proline biosynthesis (amino-acid biosynthesis) in Neogale vison.
